One subsystem of AGORA2 Bacteroides uniformis ERR2221253, a genome-scale metabolic model of Bacteroides uniformis ERR2221253, version 2.01: 12 reactions and 12 genes.

reaction | equation | compartment | EC | gene rule | PMID
3,4-Dihydroxy-2-butanone-4-phosphate synthase | D-ribulose 5-phosphate(2-) -> 3,4-dihydroxy-2-butanone 4-phosphate + Formate + H+ | cytosol | 4.1.99.12 | (ERR2221253.contigs.RAST.CDS.3859 or ERR2221253.contigs.RAST.CDS.910) and (ERR2221253.contigs.RAST.CDS.910 or ERR2221253.contigs.RAST.CDS.3859) | -
riboflavin synthase | 4-(1-D-Ribitylamino)-5-aminouracil + 3,4-dihydroxy-2-butanone 4-phosphate -> 6,7-Dimethyl-8-(1-D-ribityl)lumazine + 2 H2O + phosphate | cytosol | 2.5.1.9 | ERR2221253.contigs.RAST.CDS.1169 | -
riboflavin synthase | 2 6,7-Dimethyl-8-(1-D-ribityl)lumazine -> 4-(1-D-Ribitylamino)-5-aminouracil + Riboflavin | cytosol | 2.5.1.9 | ERR2221253.contigs.RAST.CDS.1815 | -
Riboflavin Kinase | ATP + Riboflavin -> ADP + FMN + H+ | cytosol | 2.7.1.26 | ERR2221253.contigs.RAST.CDS.3978 and ERR2221253.contigs.RAST.CDS.3978 | -
FMN Adenylyltransferase | ATP + FMN + H+ -> FAD + Diphosphate | cytosol | 2.7.7.2 | ERR2221253.contigs.RAST.CDS.3978 and ERR2221253.contigs.RAST.CDS.3978 | -
Ferroxidase | 4 Fe2+ + 4 H+ + O2 -> 4 Fe3+ + 2 H2O | cytosol | 1.16.3.1 | ERR2221253.contigs.RAST.CDS.2074 | -
GTP cyclohydrolase II | GTP + 3 H2O -> 2,5-Diamino-6-hydroxy-4-(5-phosphoribosylamino)-pyrimidine + Formate + 2 H+ + Diphosphate | cytosol | 3.5.4.25 | ERR2221253.contigs.RAST.CDS.910 or ERR2221253.contigs.RAST.CDS.3859 | -
diaminohydroxyphosphoribosylaminopyrimidine deaminase | 2,5-Diamino-6-hydroxy-4-(5-phosphoribosylamino)-pyrimidine + H2O + H+ -> 5-Amino-6-(5-phosphoribosylamino)uracil + Ammonium | cytosol | 3.5.4.26 | ERR2221253.contigs.RAST.CDS.810 and ERR2221253.contigs.RAST.CDS.810 | -
5-amino-6-(5-phosphoribosylamino)uracil reductase | 5-Amino-6-(5-phosphoribosylamino)uracil + H+ + NADPH -> 5-Amino-6-(5-phosphoribitylamino)uracil + NADP+ | cytosol | 1.1.1.193 | ERR2221253.contigs.RAST.CDS.810 | -
pyrimidine phosphatase | 5-Amino-6-(5-phosphoribitylamino)uracil + H2O -> 4-(1-D-Ribitylamino)-5-aminouracil + phosphate | cytosol | 3.1.3.- | - | -
GTP diphosphokinase | ATP + GTP -> AMP + Guanosine 3-diphosphate 5-triphosphate + H+ | cytosol | 2.7.6.5 | ERR2221253.contigs.RAST.CDS.2463 or ERR2221253.contigs.RAST.CDS.302 | -
5-Nucleotidase (dTMP) | H2O + NMN -> phosphate + N-Ribosylnicotinamide | cytosol | 3.1.3.35, 3.1.3.5, 3.1.3.89 | ERR2221253.contigs.RAST.CDS.856 or ERR2221253.contigs.RAST.CDS.251 or ERR2221253.contigs.RAST.CDS.857 | -

Subsystem: Vitamin B2 metabolism